Flowering under drought stress

Organism: Eragrostis tef
Source: Plant Reactome R-ETE-9928785

Inferred computationally, by protein orthology, from the curated rice pathway; names of forms and residue numbers follow that pathway's proteins.

Parent pathway: Responses to stimuli: abiotic stimuli and stresses
Child pathways:
- Severe drought
- Mild drought

Genes (sub-pathways included) (29): Et_10A_001074, Et_10B_003237, Et_1A_006004, Et_1A_006915, Et_1A_008574, Et_1A_008897, Et_1B_010867, Et_1B_010996, Et_1B_011890, Et_1B_013402, Et_2A_015881, Et_2A_017685, Et_2A_017902, Et_2A_018374, Et_2B_019970, Et_2B_020619, Et_2B_021693, Et_3A_025525, Et_3A_027352, Et_3B_029873, Et_3B_030834, Et_4A_032433, Et_4B_039240, Et_4B_039294, Et_5A_040576, Et_5B_043389, Et_6A_047150, Et_6B_048888, Et_7B_054452